Regulon: Phvul.008G270400 targets (part 2 of 2)
Species: Phaseolus vulgaris
Database: PlantRegMap
Method: promoter motif matches that lie in conserved elements or pass the FunTFBS conservation filter

Targets with a motif in a conserved element, continued:
Phvul.001G190300, Phvul.003G122000, Phvul.003G012800, Phvul.008G084300, Phvul.007G125600, Phvul.003G121500, Phvul.009G184500, Phvul.009G101700, Phvul.004G014000, Phvul.001G152100, Phvul.006G210400, Phvul.005G003500, Phvul.005G012300, Phvul.002G079100, Phvul.001G197100, Phvul.006G004200, Phvul.009G065800, Phvul.006G010200, Phvul.009G054400, Phvul.007G130600, Phvul.002G206500, Phvul.007G096300, Phvul.003G175600, Phvul.008G094600, Phvul.001G137100,
Phvul.002G238500, Phvul.003G084900, Phvul.005G088500, Phvul.001G196100, Phvul.010G011700, Phvul.007G195000, Phvul.003G088100, Phvul.001G098100, Phvul.009G180900, Phvul.004G153200, Phvul.009G095300, Phvul.009G143200, Phvul.007G014100, Phvul.006G218200, Phvul.010G061700, Phvul.010G152600, Phvul.002G064200, Phvul.007G260900, Phvul.002G133100, Phvul.008G181900, Phvul.003G016100, Phvul.001G165200, Phvul.008G172700, Phvul.006G186000, Phvul.004G092400,
Phvul.004G156300, Phvul.007G109700, Phvul.003G157500, Phvul.011G076200, Phvul.002G322100, Phvul.009G086900, Phvul.006G097000, Phvul.006G183200, Phvul.003G046100, Phvul.006G156100, Phvul.007G118500, Phvul.002G029200, Phvul.001G131700, Phvul.004G102800, Phvul.011G095200, Phvul.003G143500, Phvul.002G074600, Phvul.004G054200, Phvul.008G040200, Phvul.011G135600, Phvul.010G144700, Phvul.007G092100, Phvul.007G175300, Phvul.003G178100, Phvul.008G137800,
Phvul.001G136700, Phvul.009G084700, Phvul.003G006400, Phvul.001G204500, Phvul.003G047500, Phvul.007G096400, Phvul.009G243800, Phvul.007G099700, Phvul.007G253800, Phvul.009G044000, Phvul.007G275300, Phvul.001G155900, Phvul.009G231700, Phvul.011G122800, Phvul.003G088200, Phvul.003G091400, Phvul.003G146200, Phvul.001G075400, Phvul.006G012700, Phvul.005G138300, Phvul.003G254200, Phvul.011G049700, Phvul.006G113100, Phvul.008G160500, Phvul.001G098200,
Phvul.008G048500, Phvul.001G254200, Phvul.005G141000, Phvul.004G135500, Phvul.004G144900, Phvul.003G279500, Phvul.007G101800, Phvul.002G240200, Phvul.004G126100, Phvul.005G141100, Phvul.008G059100, Phvul.010G111900, Phvul.011G057000, Phvul.007G224100, Phvul.008G061600, Phvul.001G242200, Phvul.006G104800, Phvul.001G227900, Phvul.003G163600, Phvul.005G180900, Phvul.008G052000, Phvul.010G140500, Phvul.010G063400, Phvul.002G312100, Phvul.001G056700,
Phvul.005G158200, Phvul.001G078900, Phvul.008G147000, Phvul.007G006700, Phvul.009G144300, Phvul.009G003100, Phvul.009G227400, Phvul.006G059600, Phvul.001G027000, Phvul.001G215900, Phvul.008G014000, Phvul.005G045100, Phvul.003G258000, Phvul.011G203400, Phvul.009G152800, Phvul.001G022200, Phvul.002G035300, Phvul.001G188800, Phvul.002G329600, Phvul.003G034900, Phvul.007G081100, Phvul.009G215200, Phvul.009G251600, Phvul.003G114100, Phvul.002G015100,
Phvul.007G183100, Phvul.001G019300, Phvul.011G136900, Phvul.009G262400, Phvul.002G240700, Phvul.009G026500, Phvul.010G143600, Phvul.011G043500, Phvul.007G090500, Phvul.002G298400, Phvul.009G183800, Phvul.003G167500, Phvul.011G056900, Phvul.010G018300, Phvul.007G191900, Phvul.009G071400, Phvul.007G271500, Phvul.003G105700, Phvul.004G032000, Phvul.003G187800, Phvul.006G088600, Phvul.009G058500, Phvul.002G299100, Phvul.008G241300, Phvul.003G205600,
Phvul.003G180600, Phvul.007G178800, Phvul.011G139900, Phvul.010G152500, Phvul.009G127100, Phvul.006G118600, Phvul.002G227700, Phvul.011G083700, Phvul.002G118400, Phvul.003G233200, Phvul.006G210500, Phvul.004G077400, Phvul.003G028800, Phvul.002G261900, Phvul.003G209000, Phvul.005G119100, Phvul.007G151200, Phvul.003G065100, Phvul.006G141400, Phvul.001G187000, Phvul.005G097100, Phvul.002G190900, Phvul.001G228600, Phvul.007G039200, Phvul.009G233200,
Phvul.011G201500, Phvul.002G060300, Phvul.002G317700, Phvul.007G192500, Phvul.009G144200, Phvul.011G013800, Phvul.011G034000, Phvul.007G158400, Phvul.001G118800, Phvul.006G096000, Phvul.009G157700, Phvul.001G235800, Phvul.005G136200, Phvul.006G181500, Phvul.002G168500, Phvul.009G240900, Phvul.008G217600, Phvul.004G062000, Phvul.001G237100, Phvul.007G069000, Phvul.002G023700, Phvul.004G043700, Phvul.001G089800, Phvul.007G041900, Phvul.009G053000,
Phvul.001G090000, Phvul.009G162100, Phvul.007G066500, Phvul.001G156600, Phvul.002G317400, Phvul.008G173700, Phvul.002G042700, Phvul.005G010100, Phvul.009G232100, Phvul.008G229800, Phvul.006G123200, Phvul.003G127200, Phvul.003G180300, Phvul.001G009600, Phvul.002G086600, Phvul.007G196500, Phvul.007G140900, Phvul.005G008400, Phvul.009G215500, Phvul.008G120900, Phvul.003G176800, Phvul.003G269700, Phvul.006G141500, Phvul.005G185100, Phvul.006G079300,
Phvul.009G236500, Phvul.008G035400, Phvul.007G094100, Phvul.003G297000, Phvul.003G165000, Phvul.002G302100, Phvul.006G073500, Phvul.003G179800, Phvul.009G232300, Phvul.001G160100, Phvul.007G079300, Phvul.003G145400, Phvul.003G067300, Phvul.004G161300, Phvul.011G134500, Phvul.006G023200, Phvul.006G021000, Phvul.006G165100, Phvul.007G031200, Phvul.010G017600, Phvul.001G101400, Phvul.002G077800, Phvul.009G072400, Phvul.002G085000, Phvul.005G072800,
Phvul.001G238000, Phvul.001G046700, Phvul.006G153800, Phvul.002G273200, Phvul.009G123700, Phvul.007G089400, Phvul.003G179000, Phvul.002G047700, Phvul.008G119700, Phvul.005G030300, Phvul.007G091500, Phvul.002G248500, Phvul.004G131400, Phvul.008G083700, Phvul.010G024800, Phvul.002G307500, Phvul.002G077300, Phvul.008G166900, Phvul.008G075300, Phvul.002G074400, Phvul.004G108200, Phvul.003G200500, Phvul.002G264300, Phvul.006G073400, Phvul.011G173300,
Phvul.003G008300, Phvul.002G202200, Phvul.009G085100, Phvul.009G167400, Phvul.008G201200, Phvul.011G012300, Phvul.010G106700, Phvul.002G190000, Phvul.008G191400, Phvul.005G021200, Phvul.002G301000, Phvul.009G219000, Phvul.003G156600, Phvul.003G010300, Phvul.002G010500, Phvul.002G258600, Phvul.009G154600, Phvul.010G109500, Phvul.001G268700, Phvul.011G012700, Phvul.011G099500, Phvul.002G333400, Phvul.003G153800, Phvul.008G281000, Phvul.006G059900,
Phvul.001G150800, Phvul.003G071700, Phvul.003G124700, Phvul.003G117100, Phvul.001G190400, Phvul.007G182400, Phvul.002G251100, Phvul.010G127200, Phvul.009G108900, Phvul.003G162700, Phvul.002G311100, Phvul.004G026900, Phvul.009G065700, Phvul.007G251700, Phvul.003G045200, Phvul.002G322800, Phvul.005G059500, Phvul.011G073000, Phvul.008G093500, Phvul.009G105400, Phvul.010G121300, Phvul.001G195800, Phvul.009G055400, Phvul.007G035000, Phvul.007G060100,
Phvul.009G079700, Phvul.010G129100, Phvul.002G254600, Phvul.004G099000, Phvul.010G118200, Phvul.003G178600, Phvul.002G330100, Phvul.002G289100, Phvul.010G083700, Phvul.002G277200, Phvul.001G073400, Phvul.001G114100, Phvul.002G133900, Phvul.009G051300, Phvul.009G166400, Phvul.008G044800, Phvul.007G095400, Phvul.009G083000, Phvul.002G308200, Phvul.001G180800, Phvul.009G229500, Phvul.001G089200, Phvul.003G058400, Phvul.009G178300, Phvul.003G067200,
Phvul.001G135600, Phvul.009G195500, Phvul.005G031600, Phvul.001G224800, Phvul.007G015300, Phvul.003G150400, Phvul.011G206100, Phvul.002G320400, Phvul.002G237600, Phvul.011G104700, Phvul.007G104200, Phvul.007G053800, Phvul.007G028300, Phvul.001G094500, Phvul.003G059800, Phvul.010G118600, Phvul.007G191200, Phvul.001G213500, Phvul.009G089900, Phvul.002G017600, Phvul.002G019100, Phvul.008G248500, Phvul.005G052100, Phvul.001G199700, Phvul.L000700,
Phvul.006G210700, Phvul.010G130500, Phvul.011G092800, Phvul.001G191200, Phvul.011G107400, Phvul.001G207400, Phvul.011G149100, Phvul.003G102100, Phvul.002G128200, Phvul.010G058100, Phvul.008G027400, Phvul.009G149400, Phvul.010G031000, Phvul.006G134000, Phvul.008G154500, Phvul.002G293700, Phvul.008G015100, Phvul.008G279000, Phvul.004G025200, Phvul.008G281400, Phvul.002G066900, Phvul.009G189700, Phvul.006G048400, Phvul.007G005100, Phvul.001G138600,
Phvul.005G088900, Phvul.004G062800, Phvul.002G012300, Phvul.007G151700, Phvul.005G088300, Phvul.005G123500, Phvul.001G202900, Phvul.011G171100, Phvul.004G163400, Phvul.009G073900, Phvul.005G013300, Phvul.011G073300, Phvul.008G036600, Phvul.001G235000, Phvul.007G178300, Phvul.002G088000, Phvul.002G320000, Phvul.003G184700, Phvul.003G014000, Phvul.001G018300, Phvul.009G189000, Phvul.001G192200, Phvul.011G072200, Phvul.011G012500, Phvul.001G155800,
Phvul.009G261100, Phvul.003G187600, Phvul.003G231900, Phvul.010G014400, Phvul.009G110600, Phvul.008G026200, Phvul.008G142900, Phvul.003G251000, Phvul.001G211200, Phvul.010G005600, Phvul.008G137700, Phvul.008G174100, Phvul.003G163300, Phvul.008G098800, Phvul.008G264000, Phvul.010G041600, Phvul.001G125300, Phvul.009G254200, Phvul.009G135300, Phvul.001G119400, Phvul.007G150100, Phvul.009G238500, Phvul.011G201800, Phvul.010G077800, Phvul.007G092300,
Phvul.011G107100, Phvul.007G272000, Phvul.009G222000, Phvul.008G263500, Phvul.007G110500, Phvul.007G026700, Phvul.010G075600, Phvul.007G018200, Phvul.008G285200, Phvul.002G167200, Phvul.003G003300, Phvul.002G316500, Phvul.008G101900, Phvul.008G010000, Phvul.007G066100, Phvul.009G225300, Phvul.004G131600, Phvul.006G156000, Phvul.003G019500, Phvul.008G145100, Phvul.004G163200, Phvul.009G073800, Phvul.007G150500, Phvul.003G069200, Phvul.011G049900,
Phvul.002G137100, Phvul.001G266100, Phvul.010G120900, Phvul.008G190900, Phvul.010G106300, Phvul.002G329500, Phvul.003G173700, Phvul.004G111300, Phvul.002G319800, Phvul.006G106900, Phvul.003G294100, Phvul.002G143400, Phvul.008G291600, Phvul.009G075000, Phvul.003G050400, Phvul.009G201500, Phvul.003G160500, Phvul.008G259000, Phvul.009G077100, Phvul.001G235500, Phvul.001G031100, Phvul.010G076100, Phvul.007G215300, Phvul.001G187200, Phvul.011G076800,
Phvul.002G131300, Phvul.002G215600, Phvul.001G047200, Phvul.007G138900, Phvul.006G146600, Phvul.011G039900, Phvul.011G100300, Phvul.011G107500, Phvul.005G137400, Phvul.006G163100, Phvul.003G008100, Phvul.009G258300, Phvul.009G172600, Phvul.002G191100, Phvul.008G253300, Phvul.002G141300, Phvul.010G155800, Phvul.007G166200, Phvul.001G240200, Phvul.006G164500, Phvul.011G053100, Phvul.007G129500, Phvul.008G000700, Phvul.006G156200, Phvul.002G232200,
Phvul.003G141800, Phvul.007G223900, Phvul.007G065600, Phvul.004G028200, Phvul.002G184100, Phvul.002G119100, Phvul.002G010700, Phvul.003G196300, Phvul.007G212300, Phvul.008G050100, Phvul.001G246800, Phvul.010G105200, Phvul.001G043800, Phvul.007G090700, Phvul.003G186700, Phvul.001G244700, Phvul.007G273400, Phvul.009G032800, Phvul.008G152500, Phvul.009G157300, Phvul.010G082500, Phvul.004G136200, Phvul.003G053700, Phvul.010G155400, Phvul.008G050000,
Phvul.004G149000, Phvul.009G168000, Phvul.002G020500, Phvul.003G132100, Phvul.011G040700, Phvul.002G130900, Phvul.002G061700, Phvul.011G125200, Phvul.010G108000, Phvul.005G047300, Phvul.008G017300, Phvul.011G082400, Phvul.008G154100, Phvul.011G000800, Phvul.002G252000, Phvul.011G105800, Phvul.006G025100, Phvul.003G129100, Phvul.011G053700, Phvul.009G196100, Phvul.006G030000, Phvul.002G182400, Phvul.002G262000, Phvul.009G244400, Phvul.011G101900,
Phvul.002G212900, Phvul.003G083700, Phvul.007G046800, Phvul.002G237700, Phvul.005G095700, Phvul.003G053000, Phvul.009G223600, Phvul.008G200700, Phvul.002G124600, Phvul.007G118300, Phvul.006G219600, Phvul.002G281100, Phvul.005G117000, Phvul.007G098200, Phvul.009G101200, Phvul.007G166900, Phvul.003G162100, Phvul.003G021900, Phvul.005G118700, Phvul.003G019800, Phvul.004G178200, Phvul.005G168400, Phvul.004G157900, Phvul.009G053100, Phvul.005G054900,
Phvul.007G242500, Phvul.002G292200, Phvul.005G101900, Phvul.009G189200, Phvul.003G177600, Phvul.001G089100, Phvul.003G163500, Phvul.002G165200, Phvul.008G122300, Phvul.006G221400, Phvul.011G085800, Phvul.003G166400, Phvul.002G147300, Phvul.010G039600, Phvul.009G106600, Phvul.011G150600, Phvul.009G209500, Phvul.003G103200, Phvul.006G201000, Phvul.003G274100, Phvul.010G085300, Phvul.011G157800, Phvul.009G037300, Phvul.005G006400, Phvul.010G150400,
Phvul.004G051600, Phvul.011G139400, Phvul.007G031400, Phvul.009G182800, Phvul.001G091300, Phvul.002G027500, Phvul.005G120400, Phvul.003G046900, Phvul.004G174700, Phvul.001G143000, Phvul.002G062600, Phvul.003G148200, Phvul.007G025400, Phvul.008G142000, Phvul.005G038900, Phvul.004G131500, Phvul.008G141600, Phvul.009G242700, Phvul.005G021500, Phvul.008G155200, Phvul.002G318800, Phvul.009G231600, Phvul.003G169900, Phvul.001G019600, Phvul.003G132600,
Phvul.008G001900, Phvul.003G281600, Phvul.003G041500, Phvul.001G098600, Phvul.002G320300, Phvul.006G100100, Phvul.001G101800, Phvul.001G134800, Phvul.011G070400, Phvul.002G058700, Phvul.002G297600, Phvul.007G210500, Phvul.006G116500, Phvul.007G280700, Phvul.010G125400, Phvul.009G158200, Phvul.007G173900, Phvul.009G157600, Phvul.004G145900, Phvul.003G089800, Phvul.004G166900, Phvul.004G043800, Phvul.009G015600, Phvul.009G140500, Phvul.001G241200,
Phvul.009G086000, Phvul.002G252500, Phvul.007G168700, Phvul.005G036200, Phvul.009G258000, Phvul.011G197300, Phvul.002G273300, Phvul.004G082100, Phvul.007G128200, Phvul.002G186700, Phvul.009G045000, Phvul.005G115300, Phvul.006G126000, Phvul.001G012400, Phvul.006G066300, Phvul.007G092200, Phvul.003G047700, Phvul.009G063200, Phvul.002G256900, Phvul.008G228300, Phvul.003G250500, Phvul.002G141900, Phvul.008G243500, Phvul.002G049900, Phvul.005G103600,
Phvul.006G074500, Phvul.010G139100, Phvul.008G050400, Phvul.005G153500, Phvul.006G120800, Phvul.005G088400, Phvul.009G043400, Phvul.009G005400, Phvul.011G152500, Phvul.004G111400, Phvul.002G276100, Phvul.002G299900, Phvul.011G102000, Phvul.011G172900, Phvul.009G258200, Phvul.002G273500, Phvul.007G079100, Phvul.007G176600, Phvul.004G168200, Phvul.004G116200, Phvul.003G195900, Phvul.004G004800, Phvul.008G111500, Phvul.001G058400, Phvul.006G179300,
Phvul.009G142400, Phvul.004G014700, Phvul.011G211100, Phvul.001G223700, Phvul.001G113600, Phvul.007G091600, Phvul.007G078300, Phvul.006G105000, Phvul.009G005800, Phvul.010G104100, Phvul.011G116800, Phvul.007G067600, Phvul.002G008900, Phvul.007G214100, Phvul.003G070900, Phvul.007G044300, Phvul.007G212200, Phvul.007G056700, Phvul.003G171500, Phvul.005G065300, Phvul.007G056100, Phvul.007G035700, Phvul.007G061800, Phvul.001G160400, Phvul.005G060700,
Phvul.009G004900, Phvul.009G209700, Phvul.005G176600, Phvul.001G202600, Phvul.001G211100, Phvul.011G023700, Phvul.001G183100, Phvul.005G140100, Phvul.008G004100, Phvul.003G217700, Phvul.003G233800, Phvul.002G230700, Phvul.002G209600, Phvul.006G117700, Phvul.011G180500, Phvul.010G011600, Phvul.008G012200, Phvul.008G045600, Phvul.008G143400, Phvul.011G012900, Phvul.002G240100, Phvul.001G037000, Phvul.009G024300, Phvul.006G034400, Phvul.001G117300,
Phvul.002G078300, Phvul.011G172400, Phvul.002G056300, Phvul.002G004400, Phvul.011G039000, Phvul.001G248300, Phvul.008G054500, Phvul.007G033200, Phvul.003G214300, Phvul.003G203700, Phvul.008G032500, Phvul.001G258300, Phvul.008G107000, Phvul.003G297100, Phvul.003G048200, Phvul.005G066000, Phvul.002G177600, Phvul.007G219400, Phvul.008G120700, Phvul.011G167900, Phvul.008G119500, Phvul.003G207400, Phvul.001G159300, Phvul.009G174900, Phvul.003G023000,
Phvul.008G189300, Phvul.002G268200, Phvul.007G021900, Phvul.001G087000, Phvul.011G113900, Phvul.007G043900, Phvul.008G120800, Phvul.002G137000, Phvul.002G238900, Phvul.001G044900, Phvul.007G078800, Phvul.002G077900, Phvul.001G134600, Phvul.003G192000, Phvul.003G154900, Phvul.009G094900, Phvul.007G193600, Phvul.003G034500, Phvul.003G284100, Phvul.009G142300, Phvul.001G007800, Phvul.007G041200, Phvul.001G112000, Phvul.002G253900, Phvul.008G098300,
Phvul.008G264200, Phvul.009G118000, Phvul.008G272500, Phvul.003G138500, Phvul.002G120400, Phvul.011G152600, Phvul.007G252700, Phvul.004G064800, Phvul.011G021900, Phvul.001G005200, Phvul.008G085900, Phvul.008G201400, Phvul.006G087500, Phvul.002G117300, Phvul.010G161200, Phvul.004G173100, Phvul.008G112500, Phvul.001G241400, Phvul.001G147500, Phvul.006G029700, Phvul.005G074100, Phvul.005G134800, Phvul.001G234000, Phvul.007G189200, Phvul.001G176400,
Phvul.002G331000, Phvul.004G137100, Phvul.002G052800, Phvul.002G039500, Phvul.009G086700, Phvul.006G120400, Phvul.006G100800, Phvul.008G171100, Phvul.008G203500, Phvul.003G250900, Phvul.011G129400, Phvul.010G165200, Phvul.006G115800, Phvul.005G185000, Phvul.001G236400, Phvul.004G154400, Phvul.009G217800, Phvul.009G072600, Phvul.011G103000, Phvul.002G327900, Phvul.008G284000, Phvul.003G219200, Phvul.002G072900, Phvul.010G154000
